Type III secretion system in Entomospira culicis BR151

Genome GCF_028748145.1 (Spirochaetota); 4 of 37 orthologous groups present.

- MltE, Lytic murein transglycosylase or regulatory protein (may contain LysM/invasin domain), includes type III secretion system proteins IagB/IpgF/YsaH (COG0741): PVA46_RS02495 (WP_167695185.1, 754 aa), PVA46_RS07000 (WP_167696023.1, 375 aa)
- SctL, Flagellar biosynthesis/Type III secretion system stator protein FliH/YscL/OrgB/HrpE, SctL family (COG1317): PVA46_RS05730 (WP_167695798.1, 307 aa)
- SctN, Flagellar biosynthesis/Type III secretion system ATPase FliI/YscN/InvC/EscN, SctN family (COG1157): PVA46_RS05725 (WP_246226754.1, 438 aa)
- SctQ, Flagellar biosynthesis/Type III secretion system protein FliN/YscQ/SpaO/HrcQ, SctQ family (COG1886): PVA46_RS00525 (WP_167694813.1, 352 aa)
Not found in this genome: FlgN (COG3418), LcrH (COG6021), LcrQ (COG6030), SctA (COG6009), SctB (COG6010), SctD (COG6011), SctE (COG5613), SctF (COG6012), SctG (COG3126), SctI (COG6013), SctJ (COG4669), SctK (COG6014), SctO (COG6015), SctP (COG6016), SctR (COG4790), SctS (COG4794), SctT (COG4791), SctU (COG4792), SctV (COG4789), SctW (COG6017), SycN (COG6023), TyeA (COG6024), YlqH (COG2257), YopE (COG6025), YopH (COG5599), YopM (COG4886), YopP (COG6026), YopR (COG6028), YopT (COG6029), YscB (COG6020), YscE (COG6019), YscG (COG6018), YscX (COG6022)
